Clusters of the STRING functional association network
Organism: Vibrio mediterranei

Mostly uncharacterized, incl. Metallo-beta-lactamase superfamily, and Imelysin: xerD_1, mdtL_1, grxB_1, cphA, lasI, luxR_1, yflN, SBO09355.1, SBO09356.1, SBO09357.1, SBO09358.1, SBO09359.1, SBO09360.1, irpA, SBO09363.1, SBO09364.1, SBO09920.1, SBO10392.1, SBO10394.1, SBO10395.1, SBO10844.1, yidA, yegS, SBO12884.1, SBO12885.1, SBO12886.1
Mostly uncharacterized, incl. Imelysin, and Cof family: SBO09355.1, SBO09356.1, SBO09357.1, SBO09358.1, SBO09359.1, SBO09360.1, irpA, SBO09363.1, SBO09364.1, SBO09920.1, SBO10844.1, yidA, yegS, SBO12884.1, SBO12885.1, SBO12886.1
Mixed, incl. Imelysin, and Putative peptidoglycan binding domain: SBO09355.1, SBO09356.1, SBO09357.1, SBO09358.1, SBO09359.1, SBO09360.1, irpA
Mixed, incl. Topoisomerases, DnaG-type primases, OLD family nucleases and RecR proteins, and DNA polymerase III complex: recR, ybaB, dnaX, ybaN, SBO10738.1
Mixed, incl. Cof family, and NAD+ kinase activity: SBO09920.1, SBO10844.1, yidA, yegS, SBO12886.1
Mixed, incl. Ketone catabolic process, and Helix_turn_helix, Lux Regulon: xerD_1, mdtL_1, grxB_1, cphA, lasI, luxR_1, yflN, SBO10392.1, SBO10394.1, SBO10395.1
Quorum sensing, and Helix_turn_helix, Lux Regulon: lasI, luxR_1, yflN, SBO10392.1, SBO10394.1
Mixed, incl. Adenylylsulfate kinase activity, and Protein of unknown function (DUF2799): SBO10764.1, fadL, SBO10766.1, SBO10767.1, SBO10768.1, SBO10769.1
Mixed, incl. Purine nucleobase metabolic process, and Nickel cation binding: SBO07984.1, SBO07985.1, mtaD_1, gltD_1, guaD_1, xdhA_1, kdhA, SBO08302.1, pucA, dapE_1, ygeX_1, argF_1, ndhS, xdhA_2, glnG_1, selD, hyuC, SBO08605.1, SBO08606.1, codB, codA, cspG_2, SBO08637.1, SBO08638.1, mtaD_2, SBO10940.1, carB6, SBO11063.1, ureG, ureF, SBO11066.1, ureE, ureC, ureB, ureA, ureD, livF, lptB_2, SBO11074.1, livH, amiC, SBO11261.1, yabJ_4, ygeX_2, rutR_2, SBO11420.1, uacT_2, purP_2, pucM, pgdA, uao, alc, allA, SBO11428.1, guaD_2, SBO11443.1, xdhA_3, hcrC, SBO11446.1, SBO12640.1
Mixed, incl. Purine nucleobase metabolic process, and Nucleobase transport: mtaD_1, gltD_1, guaD_1, xdhA_1, kdhA, SBO08302.1, pucA, dapE_1, ygeX_1, argF_1, ndhS, xdhA_2, hyuC, SBO08605.1, SBO08606.1, codB, codA, cspG_2, SBO08637.1, SBO08638.1, mtaD_2, SBO10940.1, carB6, SBO11261.1, yabJ_4, ygeX_2, rutR_2, SBO11420.1, uacT_2, purP_2, pucM, pgdA, uao, alc, allA, SBO11428.1, guaD_2, SBO11443.1, xdhA_3, hcrC, SBO11446.1
Mixed, incl. Purine nucleobase metabolic process, and [2Fe-2S] binding domain: mtaD_1, gltD_1, guaD_1, xdhA_1, kdhA, SBO08302.1, pucA, dapE_1, ygeX_1, argF_1, ndhS, xdhA_2, SBO11261.1, yabJ_4, ygeX_2, rutR_2, SBO11420.1, uacT_2, purP_2, pucM, pgdA, uao, alc, allA, SBO11428.1, guaD_2, SBO11443.1, xdhA_3, hcrC
Purine nucleobase metabolic process, and NodB homology domain: guaD_1, pucM, pgdA, uao, alc, allA, SBO11428.1, guaD_2, SBO11443.1, xdhA_3, hcrC
Purine metabolism, and NodB homology domain: pucM, pgdA, uao, alc, allA, SBO11428.1
Purine nucleobase catabolic process, and CO dehydrogenase flavoprotein C-terminal domain: guaD_1, guaD_2, SBO11443.1, xdhA_3, hcrC
Mixed, incl. [2Fe-2S] binding domain, and FAD binding domain in molybdopterin dehydrogenase: mtaD_1, gltD_1, xdhA_1, kdhA, SBO08302.1, pucA, dapE_1, ygeX_1, argF_1, ndhS, xdhA_2
Selenocompound metabolism, and XdhC Rossmann domain: mtaD_1, gltD_1, xdhA_1, kdhA, SBO08302.1, pucA
Mixed, incl. FAD dependent oxidoreductase, and rRNA (guanine-N7)-methylation: parB, soj_2, rsmG, mnmG, mnmE
Mixed, incl. Pyrimidine nucleobase catabolic process, and Pyrimidine-containing compound transmembrane transport: codB, codA, cspG_2, SBO08637.1, SBO08638.1
Nickel cation binding, and Branched-chain amino acid transmembrane transporter activity: ureG, ureF, ureE, ureC, ureB, ureA, ureD, livF, lptB_2, SBO11074.1, livH, amiC
Nickel cation binding: ureG, ureF, ureE, ureC, ureB, ureA, ureD
Branched-chain amino acid transmembrane transporter activity, and Branched-chain amino acid transport system / permease component: livF, lptB_2, SBO11074.1, livH, amiC
Mixed, incl. Endoribonuclease L-PSP, and Alanine racemase, N-terminal domain: SBO08572.1, yabJ_1, dan, SBO08579.1, ybbH_1, SBO08581.1, SBO08582.1, ridA_1, yabJ_3, yabJ_5, SBO12597.1, SBO12598.1
Mixed, incl. Alanine racemase, N-terminal domain, and RutC-like superfamily: yabJ_1, dan, SBO08579.1, ybbH_1, SBO08581.1, SBO08582.1
Mixed, incl. Telomere recombination, and Leucyltransferase activity: SBO08518.1, torE, SBO09402.1, SBO09403.1, aat, ate, SBO09886.1, tsaC_1, polC_4, SBO10498.1, gltP_1, SBO10506.1, yciB_2, SBO10508.1, SBO10509.1, SBO10510.1, SBO10794.1, tsaC_2, SBO13062.1
Mixed, incl. Telomere recombination, and Long-chain fatty acyl-CoA binding: SBO08518.1, tsaC_1, polC_4, SBO10498.1, gltP_1, SBO10506.1, yciB_2, SBO10508.1, SBO10509.1, SBO10510.1, tsaC_2, SBO13062.1
Long-chain fatty acyl-CoA binding, and Septation: SBO08518.1, yciB_2, SBO10508.1, SBO10509.1, SBO10510.1
Telomere recombination, and 5-3 exonuclease activity: tsaC_1, polC_4, SBO10498.1, tsaC_2, SBO13062.1
Mixed, incl. Horizontal gene transfer, and Maf-like protein: SBO09506.1, yceF, comEA, ppiD, hupB, SBO12467.1, SBO12508.1, comM_1, comM_2, SBO13054.1
Mixed, incl. Leucyltransferase activity, and Cellular iron ion homeostasis: torE, SBO09402.1, SBO09403.1, aat, ate, SBO09886.1, SBO10794.1
Horizontal gene transfer, and Subunit ChlI of Mg-chelatase: SBO09506.1, SBO12467.1, comM_1, comM_2, SBO13054.1
Mixed, incl. Mechanosensitive ion channel, and Xenobiotic transport: rimK_1, SBO08098.1, SBO08099.1, ynaI_1, SBO08193.1, SBO08553.1, SBO08554.1, ribN, grxC, ynaI_2, SBO08828.1, SBO08830.1, SBO09036.1, SBO09038.1, cdhR_2, mepA_1, ynaI_3, SBO09213.1, ubiG_2, mscS_1, mepA_3, norM_2, norM_3, SBO10605.1, cmoA_1, cmoB, SBO10608.1, SBO10609.1, rimK_2, norM_4, norM_5, mdtK, ybdG, SBO11275.1, norM_6, SBO11277.1, SBO11626.1, mscK, SBO11628.1, SBO11744.1, SBO11745.1, mscS_3, SBO11747.1, SBO11748.1, yvbK_2, yafP, ywrO_2, kefC_1, mepA_5, SBO11785.1, mscS_4, emrD, mepA_6
Mixed, incl. Mechanosensitive ion channel, and Ectoine catabolic process: rimK_1, SBO08098.1, SBO08099.1, ynaI_1, SBO08193.1, SBO08553.1, SBO08554.1, ribN, grxC, ynaI_2, SBO08828.1, SBO08830.1, ynaI_3, SBO09213.1, ubiG_2, mscS_1, SBO10605.1, cmoA_1, cmoB, SBO10608.1, SBO10609.1, rimK_2, ybdG, SBO11626.1, mscK, SBO11628.1, SBO11744.1, SBO11745.1, mscS_3, SBO11747.1, SBO11748.1
Mixed, incl. Mechanosensitive ion channel, and Ectoine catabolic process: rimK_1, SBO08098.1, SBO08099.1, ynaI_1, SBO08193.1, SBO08553.1, SBO08554.1, ribN, grxC, ynaI_2, SBO08828.1, SBO08830.1, ynaI_3, SBO09213.1, ubiG_2, mscS_1, SBO10605.1, cmoA_1, cmoB, SBO10608.1, SBO10609.1, rimK_2, ybdG, SBO11626.1, mscK, SBO11628.1
Mixed, incl. Putative ATP-dependant zinc protease, and N-alpha-acetyl diaminobutyric acid deacetylase-like: rimK_1, SBO08098.1, SBO08099.1, SBO08193.1, SBO09213.1, ubiG_2, mscS_1, SBO10605.1, cmoA_1, cmoB, SBO10608.1, SBO10609.1, rimK_2
Mixed, incl. tRNA wobble uridine modification, and Post-translational protein modification: ubiG_2, SBO10605.1, cmoA_1, cmoB, SBO10608.1, SBO10609.1, rimK_2
N-alpha-acetyl diaminobutyric acid deacetylase-like, and Putative ATP-dependant zinc protease: rimK_1, SBO08098.1, SBO08099.1, SBO08193.1, SBO09213.1
Mechanosensitive ion channel: ynaI_1, ynaI_3, ybdG, SBO11626.1, mscK, SBO11628.1
Mixed, incl. Mechanosensitive ion channel activity, and Dimeric alpha-beta barrel: SBO11744.1, SBO11745.1, mscS_3, SBO11747.1, SBO11748.1
Mixed, incl. MatE, and Polysaccharide biosynthesis C-terminal domain: mepA_3, norM_2, norM_3, norM_4, norM_5, mdtK, SBO11275.1, norM_6, SBO11277.1, yvbK_2, yafP, ywrO_2, kefC_1, mepA_5, SBO11785.1, mscS_4, emrD, mepA_6
MatE, and Polysaccharide biosynthesis C-terminal domain: mepA_3, norM_2, norM_3, norM_5, mdtK, mepA_6
